EMBL GEMs Thiomicrorhabdus arctica DSM 13458: Transport, extracellular
Organism: Thiomicrorhabdus arctica DSM 13458
27 reactions and 14 genes.
The model file names no subsystems; reactions are grouped by the subsystem or pathway that their identifiers have in BiGG, VMH, KEGG or MetaCyc, so a group may be only a fragment of its pathway.

- Acetaldehyde [extracellular space] <-> Acetaldehyde [cytosol]. Acetaldehyde reversible transport, spontaneous (no gene).
- L-Alanine [extracellular space] + H+ [extracellular space] <-> L-Alanine [cytosol] + H+ [cytosol]. L alanine reversible transport via proton symport, encoded by WP_026329762.1.
- L-Alanine [extracellular space] + Sodium [extracellular space] -> L-Alanine [cytosol] + Sodium [cytosol]. Alanine-Sodium symporter, encoded by WP_026329762.1.
- L-Arginine [extracellular space] + H+ [extracellular space] -> L-Arginine [cytosol] + H+ [cytosol]. L arganine reversible transport via proton symport, encoded by WP_019556566.1.
- L-Arginine [extracellular space] <-> L-Arginine [cytosol]. ARGtiDF, encoded by WP_019556435.1.
- Butyrate (n-C4:0) [extracellular space] + H+ [extracellular space] <-> Butyrate (n-C4:0) [cytosol] + H+ [cytosol]. Butyrate transport via proton symport, reversible, no gene assigned.
- Benzoate [extracellular space] <-> Benzoate [cytosol]. Benzoate transport (diffusion), spontaneous (no gene).
- Choline [extracellular space] + H+ [extracellular space] <-> Choline [cytosol] + H+ [cytosol]. Choline transport via proton symport, encoded by WP_019555944.1.
- CO2 [extracellular space] <-> CO2 [cytosol]. CO2 transporter via diffusion, spontaneous (no gene).
- ATP [cytosol] + H2O [cytosol] + Deoxyribose [extracellular space] -> ADP [cytosol] + H+ [cytosol] + Phosphate [cytosol] + Deoxyribose [cytosol]. Deoxyribose transport via ABC system, no gene assigned.
- D-Glyceraldehyde [extracellular space] <-> D-Glyceraldehyde [cytosol]. Glyceraldehyde facilitated diffusion, no gene assigned.
- Glycine [extracellular space] + H+ [extracellular space] <-> Glycine [cytosol] + H+ [cytosol]. Glycine reversible transport via proton symport, encoded by WP_026329762.1.
- H2O [extracellular space] <-> H2O [cytosol]. H2O transport via diffusion, spontaneous (no gene).
- Hydrogen sulfide [extracellular space] <-> Hydrogen sulfide [cytosol]. H2St, spontaneous (no gene).
- H+ [extracellular space] + Potassium [extracellular space] -> H+ [cytosol] + Potassium [cytosol]. Potassium reversible transport  via proton symport, encoded by WP_019556526.1 or WP_019557215.1.
- H+ [extracellular space] + L-Lactate [extracellular space] <-> H+ [cytosol] + L-Lactate [cytosol]. L lactate reversible transport via proton symport, no gene assigned.
- L-Lysine [extracellular space] <-> L-Lysine [cytosol]. LYStiDF, encoded by WP_019556435.1.
- Sodium [cytosol] + H+ [extracellular space] -> H+ [cytosol] + Sodium [extracellular space]. Sodium proton antiporter  HNA is 11, encoded by WP_019557809.1 or WP_019557811.1 or WP_019557812.1 or WP_019557813.1 or WP_019557814.1.
- Ammonium [extracellular space] <-> Ammonium [cytosol]. Ammonia reversible transport, encoded by WP_019556859.1 (can also be spontaneous).
- Nitric oxide [extracellular space] <-> Nitric oxide [cytosol]. NO transport (diffusion), no gene assigned.
- O2 [extracellular space] <-> O2 [cytosol]. O2 transport  diffusion, spontaneous (no gene).
- Ornithine [extracellular space] <-> Ornithine [cytosol]. Ornithine transport via diffusion, encoded by WP_019556435.1.
- H+ [extracellular space] + Phosphate [extracellular space] <-> H+ [cytosol] + Phosphate [cytosol]. Phosphate reversible transport via symport, encoded by WP_019556848.1.
- H+ [extracellular space] + L-Proline [extracellular space] <-> H+ [cytosol] + L-Proline [cytosol]. L proline reversible transport via proton symport, encoded by WP_019556068.1.
- Pyridoxine [extracellular space] <-> Pyridoxine [cytosol]. Pyridoxine transport via diffusion, no gene assigned.
- Spermidine [cytosol] + H+ [extracellular space] -> H+ [cytosol] + Spermidine [extracellular space]. Spermidine transport out via proton antiport, no gene assigned.
- H+ [extracellular space] + Xanthosine [extracellular space] <-> H+ [cytosol] + Xanthosine [cytosol]. Xanthosine transport in via proton symport, no gene assigned.